L-serine biosynthesis in Hymenobacter lapidarius

Class: Amino-acid biosynthesis. Proteins placed by automatic annotation (unreviewed entries).

Sub-pathway: L-serine from 3-phospho-D-glycerate
Step 1 of 3: phosphoglycerate dehydrogenase (EC 1.1.1.95); 2-oxoglutarate reductase (EC 1.1.1.399). Genes: BEN47_08705 (A0A1G1TC15)
  (2R)-3-phosphoglycerate + NAD(+) = 3-phosphooxypyruvate + NADH + H(+) [RHEA:12641]
  (R)-2-hydroxyglutarate + NAD(+) = 2-oxoglutarate + NADH + H(+) [RHEA:49612]
Step 2 of 3: phosphoserine transaminase (EC 2.6.1.52). Genes: BEN47_00525 (A0A1G1T9Y5)
  O-phospho-L-serine + 2-oxoglutarate = 3-phosphooxypyruvate + L-glutamate [RHEA:14329]
  4-(phosphooxy)-L-threonine + 2-oxoglutarate = (R)-3-hydroxy-2-oxo-4-phosphooxybutanoate + L-glutamate [RHEA:16573]
